A KEGG organism pathway
Organism: Saimiri boliviensis boliviensis (Bolivian squirrel monkey) (Eukaryotes > Animals > Mammals > Primates)
Projected from a reference pathway through KEGG orthologs, so not all of it need apply to this organism.

## Reactions
* Malonyl-[acp] methyl ester => 3-Ketoglutaryl-[acp] methyl ester. Malonyl-[acp] methyl ester + Malonyl-[acyl-carrier protein] <=> 3-Ketoglutaryl-[acp] methyl ester + CO2 + Acyl-carrier protein (R10115, EC 2.3.1.179). Catalysed by 3-oxoacyl-[acyl-carrier-protein] synthase II: OXSM (101054095).
* Glutaryl-[acp] methyl ester => 3-Ketopimeloyl-[acp] methyl ester. Glutaryl-[acp] methyl ester + Malonyl-[acyl-carrier protein] <=> 3-Ketopimeloyl-[acp] methyl ester + CO2 + Acyl-carrier protein (R10119, EC 2.3.1.179). Catalysed by 3-oxoacyl-[acyl-carrier-protein] synthase II: OXSM.
* Biotin => Biotinyl-5'-AMP. ATP + Biotin <=> Diphosphate + Biotinyl-5'-AMP (R01074, EC 6.3.4.10, 6.3.4.11, 6.3.4.15, 6.3.4.9). Catalysed by biotin---protein ligase: HLCS (101045875).
* Biotinyl-5'-AMP => Holo-[carboxylase]. Biotinyl-5'-AMP + Apo-[carboxylase] <=> AMP + Holo-[carboxylase] (R05145, EC 6.3.4.10, 6.3.4.11, 6.3.4.15, 6.3.4.9). Catalysed by biotin---protein ligase: HLCS.
* Biocytin => L-Lysine + Biotin. Biocytin + H2O <=> Biotin + L-Lysine (R01077, EC 3.5.1.12). Catalysed by biotinidase: BTD (101042865).

This pathway is Biotin metabolism - Saimiri boliviensis boliviensis (Bolivian squirrel monkey).
KEGG pathway sbq00780
Class: Metabolism > Metabolism of cofactors and vitamins

Biotin (vitamin H or vitamin B7) is the essential cofactor of biotin-dependent carboxylases, such as pyruvate carboxylase and acetyl-CoA carboxylase. Mammals cannot synthesize biotin, while in bacteria, fungi, and plants it is synthesized from pimelate thioester through different pathways. In E. coli and many organisms, pimelate thioester is derived from malonyl-ACP. The pathway starts with the methylation to malonyl-ACP methyl ester, followed by the fatty acid chain elongation cycle to form pimeloyl-ACP methyl ester, which is then demethylated to form pimeloyl-ACP. Pimeloyl-ACP is converted to biotin through the final four steps in the biotin bicyclic ring assembly, which are conserved among biotin-producing organisms. In B. subtilis, biotin is derived from pimeloyl-ACP formed by oxidative cleavage of long-chain acyl-ACPs. Some bacteria synthesize biotin from pimeloyl-CoA derived from pimelate. Biotin is covalently attached to biotin-dependent carboxylase by biotin protein ligase, also known as holocarboxylase synthase in mammals, to form an active holocarboxylase. After degradation of the biotinylated carboxylase into biocytin, it is further degraded by biotinidase to release free biotin, which is recycled in holocarboxylase synthesis. Biotin is catabolized by beta-oxidation of the valeric acid side chain or oxidation of sulfur in the heterocyclic ring.
